One subsystem of EMBL GEMs Enterococcus rivorum LMG 25899, a genome-scale metabolic model of Enterococcus rivorum LMG 25899: 3 reactions and 2 genes.
The model file names no subsystems; reactions are grouped by the subsystem or pathway that their identifiers have in BiGG, VMH, KEGG or MetaCyc, so a group may be only a fragment of its pathway.

- ATP + (R)-Glycerate -> 3-Phospho-D-glycerate + ADP + H+ in the cytosol. Glycerate kinase (EC 2.7.1.31), encoded by WP_069697280.1.
- Glyoxylate + H+ + NADH -> Glycolate + NAD+ in the cytosol. Glycolate dehydrogenase (NAD) (EC 1.1.1.79), encoded by WP_069698707.1.
- Glyoxylate + H+ + NADPH -> Glycolate + NADP+ in the cytosol. Glycolate dehydrogenase (NADP) (EC 1.1.1.79), encoded by WP_069698707.1.

Subsystem: Glyoxylate Metabolism